Glycolysis in Flavobacterium omnivorum

Class: Carbohydrate degradation. Proteins placed by automatic annotation (unreviewed entries).

Sub-pathway: D-glyceraldehyde 3-phosphate and glycerone phosphate from D-glucose
Step 2 of 4: glucose-6-phosphate isomerase (EC 5.3.1.9). Genes: pgi (SAMN04488062_10163, A0A1G7VLJ7)
  alpha-D-glucose 6-phosphate = beta-D-fructose 6-phosphate [RHEA:11816]
Step 3 of 4: 6-phosphofructokinase (EC 2.7.1.11). Genes: pfkA (SAMN04488062_11573, A0A1G8FKI3)
  beta-D-fructose 6-phosphate + ATP = beta-D-fructose 1,6-bisphosphate + ADP + H(+) [RHEA:16109]
Step 4 of 4: fructose-bisphosphate aldolase (EC 4.1.2.13). Genes: SAMN04488062_10396 (A0A1G7Y7E4)
  beta-D-fructose 1,6-bisphosphate = D-glyceraldehyde 3-phosphate + dihydroxyacetone phosphate [RHEA:14729]

Sub-pathway: D-glyceraldehyde 3-phosphate from glycerone phosphate
Step 1 of 1: triose-phosphate isomerase (EC 5.3.1.1). Genes: tpiA (SAMN04488062_11427, A0A1G8F516)
  D-glyceraldehyde 3-phosphate = dihydroxyacetone phosphate [RHEA:18585]

Sub-pathway: pyruvate from D-glyceraldehyde 3-phosphate
Step 2 of 5: phosphoglycerate kinase (EC 2.7.2.3). Genes: pgk (SAMN04488062_10855, A0A1G8CPS9)
  (2R)-3-phosphoglycerate + ATP = (2R)-3-phospho-glyceroyl phosphate + ADP [RHEA:14801]
Step 3 of 5: phosphoglycerate mutase (2,3-diphosphoglycerate-dependent) (EC 5.4.2.11); phosphoglycerate mutase (2,3-diphosphoglycerate-independent) (EC 5.4.2.12). Genes: gpmI (SAMN04488062_101406, A0A1G7WBS3)
  (2R)-2-phosphoglycerate = (2R)-3-phosphoglycerate [RHEA:15901]
Step 4 of 5: phosphopyruvate hydratase (EC 4.2.1.11). Genes: eno (SAMN04488062_11083, A0A1G8DQC3)
  (2R)-2-phosphoglycerate = phosphoenolpyruvate + H2O [RHEA:10164]
Step 5 of 5: pyruvate kinase (EC 2.7.1.40). Genes: SAMN04488062_10172 (A0A1G7VMH7)
  pyruvate + ATP = phosphoenolpyruvate + ADP + H(+) [RHEA:18157]
